Pathway: Sphingolipid metabolism - Panacibacter ginsenosidivorans
KEGG pathway pgin00600
Organism: Panacibacter ginsenosidivorans (Prokaryotes > Bacteria > Bacteroidota > Panacibacter)
The steps and any description are KEGG's general ones. This genome's genes are matched to them by orthology.
Class: Metabolism > Lipid metabolism

Reactions
* Digalactosylceramide => Galactosylceramide. Digalactosylceramide + H2O <=> Galactosylceramide + D-Galactose (R04019, EC 3.2.1.22). Catalysed by alpha-galactosidase: FRZ67_14290.
* Sulfatide => Galactosylceramide. Sulfatide + H2O <=> Galactosylceramide + Sulfate (R04856, EC 3.1.6.8). Catalysed by arylsulfatase A: FRZ67_22100, FRZ67_20825, FRZ67_16770.
* Glucosylceramide => N-Acylsphingosine. Glucosylceramide + H2O <=> D-Glucose + N-Acylsphingosine (R01498, EC 3.2.1.45). Catalysed by glucosylceramidase: FRZ67_06250.
* Lactosylceramide => Glucosylceramide. Lactosylceramide + H2O <=> Glucosylceramide + D-Galactose (R03355, EC 3.2.1.23). Catalysed by beta-galactosidase: FRZ67_03250.
* Lactosylceramide sulfate => Lactosylceramide. Lactosylceramide sulfate + H2O <=> Lactosylceramide + Sulfate (R12961, EC 3.1.6.8). Catalysed by arylsulfatase A: FRZ67_22100, FRZ67_20825, FRZ67_16770.
* Gangliotriaosylceramide-II3 sulfate => Lactosylceramide sulfate. Gangliotriaosylceramide-II3 sulfate + H2O <=> Lactosylceramide sulfate + N-Acetyl-D-galactosamine (R12963, EC 3.2.1.52). Catalysed by hexosaminidase: FRZ67_05150, FRZ67_18030, FRZ67_13035.
* Globoside => alpha-D-Galactosyl-(1->4)-beta-D-galactosyl-(1->4)-beta-D-glucosyl-(1<->1)-ceramide. alpha-D-Galactosyl-(1->4)-beta-D-galactosyl-(1->4)-beta-D-glucosyl-(1<->1)-ceramide + N-Acetyl-D-galactosamine <=> Globoside + H2O (R04184, EC 3.2.1.52). Catalysed by hexosaminidase: FRZ67_05150, FRZ67_18030, FRZ67_13035.
* alpha-D-Galactosyl-(1->4)-beta-D-galactosyl-(1->4)-beta-D-glucosyl-(1<->1)-ceramide => Lactosylceramide. alpha-D-Galactosyl-(1->4)-beta-D-galactosyl-(1->4)-beta-D-glucosyl-(1<->1)-ceramide + H2O <=> D-Galactose + Lactosylceramide (R03618, EC 3.2.1.22). Catalysed by alpha-galactosidase: FRZ67_14290.
* N-Acetyl-D-galactosaminyl-(N-acetylneuraminyl)-D-galactosyl-D-glucosylceramide => GM3. N-Acetyl-D-galactosaminyl-(N-acetylneuraminyl)-D-galactosyl-D-glucosylceramide + H2O <=> GM3 + N-Acetyl-D-galactosamine (R04586, EC 3.2.1.52). Catalysed by hexosaminidase: FRZ67_05150, FRZ67_18030, FRZ67_13035.
* GA2 => Lactosylceramide. GA2 + H2O <=> Lactosylceramide + N-Acetyl-D-galactosamine (R03492, EC 3.2.1.52). Catalysed by hexosaminidase: FRZ67_05150, FRZ67_18030, FRZ67_13035.
* D-Glucosylsphingosine => Sphingosine. D-Glucosylsphingosine + H2O <=> D-Glucose + Sphingosine (R13178, EC 3.2.1.45). Catalysed by glucosylceramidase: FRZ67_06250.
